# Fructose and mannose metabolism - Candidatus Annandia pinicola
KEGG pathway apin00051
Organism: Candidatus Annandia pinicola (Prokaryotes > Bacteria > Enterobacteria > Annandia)
Derived from the reference map by orthology, which does not show that the pathway is active here.
Only part of this genome's gene assignments is listed here.
Class: Metabolism > Carbohydrate metabolism

[Reactions]
* D-Fructose 6-phosphate => D-Fructose 1,6-bisphosphate. ATP + D-Fructose 6-phosphate <=> ADP + D-Fructose 1,6-bisphosphate (R00756, EC 2.7.1.11). Catalysed by 6-phosphofructokinase 1: pfkA (GFK87_00193).
* D-Glyceraldehyde 3-phosphate <=> Glycerone phosphate (R01015, EC 5.3.1.1). Catalysed by triosephosphate isomerase (TIM): tpiA (GFK87_00192).
